Organism: Arabidopsis halleri
Source: PlantRegMap
Method: promoter motif matches that lie in conserved elements or pass the FunTFBS conservation filter

Targets with a functional binding site (FunTFBS) (17):
Araha.0118s0004, Araha.12786s0005, Araha.12817s0002, Araha.13019s0002, Araha.1623s0003, Araha.1682s0002, Araha.18479s0005, Araha.20024s0002, Araha.2084s0006, Araha.2389s0003, Araha.3365s0004, Araha.3403s0005, Araha.3772s0010, Araha.4051s0003, Araha.4747s0002, Araha.4747s0003, Araha.47651s0002

Targets with a motif in a conserved element (87):
Araha.0403s0011, Araha.0550s0053, Araha.0948s0003, Araha.10590s0003, Araha.10976s0017, Araha.11129s0003, Araha.1164s0012, Araha.11949s0004, Araha.12520s0009, Araha.12691s0002, Araha.12988s0002, Araha.13516s0015, Araha.13672s0013, Araha.13692s0024, Araha.1407s0003, Araha.14596s0001, Araha.14596s0002, Araha.14911s0004, Araha.15447s0002, Araha.16829s0003, Araha.17267s0002, Araha.17420s0002, Araha.1852s0002, Araha.18871s0001, Araha.19000s0001,
Araha.19903s0002, Araha.2031s0003, Araha.21362s0004, Araha.22300s0003, Araha.22764s0005, Araha.2296s0022, Araha.2310s0011, Araha.24158s0006, Araha.24650s0007, Araha.2471s0002, Araha.2471s0012, Araha.2506s0017, Araha.25314s0001, Araha.26208s0003, Araha.27186s0003, Araha.27996s0007, Araha.2977s0006, Araha.3034s0008, Araha.32204s0002, Araha.32332s0004, Araha.3248s0006, Araha.32701s0002, Araha.3284s0018, Araha.3772s0001, Araha.3774s0004,
Araha.41014s0002, Araha.4200s0006, Araha.4309s0008, Araha.4538s0003, Araha.4881s0005, Araha.49879s0015, Araha.5020s0007, Araha.5159s0002, Araha.5259s0003, Araha.5259s0004, Araha.5556s0002, Araha.5599s0009, Araha.5618s0005, Araha.57288s0006, Araha.62897s0003, Araha.6352s0003, Araha.6365s0004, Araha.66448s0002, Araha.6867s0001, Araha.7254s0007, Araha.7513s0005, Araha.7538s0008, Araha.7612s0001, Araha.7894s0005, Araha.8306s0012,
Araha.8312s0004, Araha.8335s0001, Araha.8689s0017, Araha.8689s0023, Araha.8974s0002, Araha.9041s0001, Araha.9041s0002, Araha.9216s0002, Araha.9379s0005, Araha.9462s0005, Araha.9462s0010, Araha.9917s0006

Regulon: Araha.0650s0016 targets
